A KEGG organism pathway
Organism: Stigmatella aurantiaca (Prokaryotes > Bacteria > Myxococcota > Stigmatella)
The steps and any description are KEGG's general ones. This genome's genes are matched to them by orthology.

[Reaction sequence 1]
(1) Chorismate => Anthranilate. Chorismate + Ammonia <=> Anthranilate + Pyruvate + H2O (R00985, EC 4.1.3.27). Catalysed by anthranilate synthase component I: STAUR_6765; anthranilate synthase component II: STAUR_0782, STAUR_6764. Alternatively: Chorismate + L-Glutamine <=> Anthranilate + Pyruvate + L-Glutamate (R00986, EC 4.1.3.27). Catalysed by anthranilate synthase component I: STAUR_6765; anthranilate synthase component II: STAUR_0782, STAUR_6764.
(2) Anthranilate <=> N-(5-Phospho-D-ribosyl)anthranilate. N-(5-Phospho-D-ribosyl)anthranilate + Diphosphate <=> Anthranilate + 5-Phospho-alpha-D-ribose 1-diphosphate (R01073, EC 2.4.2.18). Catalysed by anthranilate phosphoribosyltransferase: trpD (STAUR_6758).
(3) N-(5-Phospho-D-ribosyl)anthranilate <=> 1-(2-Carboxyphenylamino)-1-deoxy-D-ribulose 5-phosphate (R03509, EC 5.3.1.24). Catalysed by phosphoribosylanthranilate isomerase: STAUR_5833, trpF (STAUR_6760); phosphoribosyl isomerase A: hisA (STAUR_4682).
(4) 1-(2-Carboxyphenylamino)-1-deoxy-D-ribulose 5-phosphate <=> Indoleglycerol phosphate. 1-(2-Carboxyphenylamino)-1-deoxy-D-ribulose 5-phosphate <=> Indoleglycerol phosphate + CO2 + H2O (R03508, EC 4.1.1.48). Catalysed by indole-3-glycerol phosphate synthase: trpC (STAUR_6759).
(5) Indoleglycerol phosphate <=> L-Tryptophan. L-Serine + Indoleglycerol phosphate <=> L-Tryptophan + D-Glyceraldehyde 3-phosphate + H2O (R02722, EC 4.2.1.20). Catalysed by tryptophan synthase alpha chain: trpA (STAUR_6762); tryptophan synthase beta chain: trpB (STAUR_6761); tryptophan synthase beta chain: STAUR_1091.

[Reaction sequence 2 (genes listed for only part of it)]
(1) Phosphoenolpyruvate + D-Erythrose 4-phosphate => 2-Dehydro-3-deoxy-D-arabino-heptonate 7-phosphate. Phosphoenolpyruvate + D-Erythrose 4-phosphate + H2O <=> 2-Dehydro-3-deoxy-D-arabino-heptonate 7-phosphate + Orthophosphate (R01826, EC 2.5.1.54). Catalysed by 3-deoxy-7-phosphoheptulonate synthase: STAUR_0770, STAUR_3593, aroA (STAUR_5460); 3-deoxy-7-phosphoheptulonate synthase: STAUR_3651.
(2) 2-Dehydro-3-deoxy-D-arabino-heptonate 7-phosphate => 3-Dehydroquinate. 2-Dehydro-3-deoxy-D-arabino-heptonate 7-phosphate <=> 3-Dehydroquinate + Orthophosphate (R03083, EC 4.2.3.4). Catalysed by 3-dehydroquinate synthase: aroB (STAUR_3140), STAUR_4041.
(3) 3-Dehydroquinate <=> 3-Dehydroshikimate. 3-Dehydroquinate <=> 3-Dehydroshikimate + H2O (R03084, EC 4.2.1.10). Catalysed by 3-dehydroquinate dehydratase II: STAUR_2168.
(4) 3-Dehydroshikimate <=> Shikimate. Reaction R02413. No gene is listed for this step.
(5) Shikimate => Shikimate 3-phosphate. Reaction R02412. No gene is listed for this step.
(6) Shikimate 3-phosphate <=> 5-O-(1-Carboxyvinyl)-3-phosphoshikimate. Phosphoenolpyruvate + Shikimate 3-phosphate <=> Orthophosphate + 5-O-(1-Carboxyvinyl)-3-phosphoshikimate (R03460, EC 2.5.1.19). Catalysed by 3-phosphoshikimate 1-carboxyvinyltransferase: STAUR_4040.
(7) 5-O-(1-Carboxyvinyl)-3-phosphoshikimate => Chorismate. 5-O-(1-Carboxyvinyl)-3-phosphoshikimate <=> Chorismate + Orthophosphate (R01714, EC 4.2.3.5). Catalysed by chorismate synthase: aroC (STAUR_4042).

[Further reactions]
- Chorismate <=> Prephenate (R01715, EC 5.4.99.5). Catalysed by chorismate mutase / prephenate dehydratase: pheA (STAUR_3653).
- Prephenate => Phenylpyruvate. Prephenate <=> Phenylpyruvate + H2O + CO2 (R01373, EC 4.2.1.51, 4.2.1.91). Catalysed by cyclohexadienyl dehydratase: STAUR_0357; prephenate dehydratase: STAUR_3652; chorismate mutase / prephenate dehydratase: pheA.
- Phenylpyruvate <=> L-Phenylalanine. L-Phenylalanine + 2-Oxoglutarate <=> Phenylpyruvate + L-Glutamate (R00694, EC 2.6.1.1, 2.6.1.9). Catalysed by aspartate aminotransferase: STAUR_7839; histidinol-phosphate aminotransferase: hisC (STAUR_4684), STAUR_4869.
- 3-(4-Hydroxyphenyl)pyruvate <=> L-Tyrosine. L-Tyrosine + 2-Oxoglutarate <=> 3-(4-Hydroxyphenyl)pyruvate + L-Glutamate (R00734, EC 2.6.1.1, 2.6.1.9). Catalysed by aspartate aminotransferase: STAUR_7839; histidinol-phosphate aminotransferase: hisC, STAUR_4869.
- L-Arogenate => L-Phenylalanine. L-Arogenate <=> L-Phenylalanine + H2O + CO2 (R00691, EC 4.2.1.51, 4.2.1.91). Catalysed by cyclohexadienyl dehydratase: STAUR_0357; prephenate dehydratase: STAUR_3652; chorismate mutase / prephenate dehydratase: pheA.
- Indoleglycerol phosphate <=> Indole. Indoleglycerol phosphate <=> Indole + D-Glyceraldehyde 3-phosphate (R02340, EC 4.2.1.20). Catalysed by tryptophan synthase alpha chain: trpA; tryptophan synthase beta chain: trpB; tryptophan synthase beta chain: STAUR_1091.
- Indole => L-Tryptophan. L-Serine + Indole <=> L-Tryptophan + H2O (R00674, EC 4.2.1.20). Catalysed by tryptophan synthase alpha chain: trpA; tryptophan synthase beta chain: trpB; tryptophan synthase beta chain: STAUR_1091.
- L-Phenylalanine => L-Tyrosine. Tetrahydrobiopterin + L-Phenylalanine + Oxygen <=> Dihydrobiopterin + L-Tyrosine + H2O (R01795, EC 1.14.16.1). Catalysed by phenylalanine-4-hydroxylase: STAUR_1300.

The pathway described above: Phenylalanine, tyrosine and tryptophan biosynthesis - Stigmatella aurantiaca
KEGG pathway sur00400
Class: Metabolism > Amino acid metabolism

[Modules complete in this genome]
- Tryptophan biosynthesis, chorismate => tryptophan (M00023)
